Organism: Pisciglobus halotolerans. Proteins placed by automatic annotation (unreviewed entries).

Sub-pathway: IMP from hypoxanthine
Step 1 of 1: hypoxanthine phosphoribosyltransferase (EC 2.4.2.8). Genes: SAMN04489868_1286 (A0A1I3D3R7)
  GMP + diphosphate = guanine + 5-phospho-alpha-D-ribose 1-diphosphate [RHEA:25424]
  IMP + diphosphate = hypoxanthine + 5-phospho-alpha-D-ribose 1-diphosphate [RHEA:17973]

Pathway: IMP biosynthesis via salvage pathway (purine metabolism) in Pisciglobus halotolerans.
